KBase model GCF_000970025.1: Inorganic Ion Transport and Metabolism
Organism: Methanosarcina barkeri MS
7 reactions and 10 genes.
The model file names no subsystems; reactions are grouped by the subsystem or pathway that their identifiers have in BiGG, VMH, KEGG or MetaCyc, so a group may be only a fragment of its pathway.

1. Cadmium-translocating P-type ATPase (rxn05516_c0), EC 3.6.3.3, 3.6.3.46, 3.A.3.-.-
   H2O [cytosol] + ATP [cytosol] + Cd2+ [cytosol] → ADP [cytosol] + Phosphate [cytosol] + H+ [cytosol] + Cd2+ [extracellular space]
   Genes: MSBRM_RS00930 and MSBRM_RS05520

2. iron (II) transport via ABC system (rxn05555_c0)
   H2O [cytosol] + ATP [cytosol] + Fe2+ [extracellular space] → ADP [cytosol] + Phosphate [cytosol] + H+ [cytosol] + Fe2+ [cytosol]
   Genes: feoB and feoB

3. phosphate-transporting ATPase (rxn05145_c0), EC 3.6.3.27, 3.A.1.7.-, 7.3.2.1
   H2O [cytosol] + ATP [cytosol] + Phosphate [extracellular space] ⇌ ADP [cytosol] + 2 Phosphate [cytosol] + H+ [cytosol]
   Genes: pstC and MSBRM_RS03560 and pstB and pstA

4. zinc transport via ABC system (rxn05150_c0), EC 3.A.1.15.-, 7.2.2.s
   H2O [cytosol] + ATP [cytosol] + Zn2+ [extracellular space] → ADP [cytosol] + Phosphate [cytosol] + Zn2+ [cytosol] + H+ [cytosol]
   Genes: MSBRM_RS18500 and MSBRM_RS18495 and MSBRM_RS18490

5. ATP phosphohydrolase (ferric-ion-transporting) (rxn05195_c0), EC 3.6.3.30, 7.2.2.e
   H2O [cytosol] + ATP [cytosol] + fe3 [extracellular space] → ADP [cytosol] + Phosphate [cytosol] + H+ [cytosol] + fe3 [cytosol]

6. Mercury (Hg+2) ABC transporter (rxn10343_c0)
   H2O [cytosol] + ATP [cytosol] + Hg2+ [cytosol] → ADP [cytosol] + Phosphate [cytosol] + H+ [cytosol] + Hg2+ [extracellular space]
   Genes: MSBRM_RS00930 and MSBRM_RS05520

7. Hydrogen sulfide oxidation (rxn08688_c0)
   Sulfate + H+ → 2 O2 + H2S  (cytosol)